# Benzoate degradation - Paraoerskovia sediminicola
KEGG pathway psek00362
Organism: Paraoerskovia sediminicola (Prokaryotes > Bacteria > Actinomycetota > Paraoerskovia)
Projected from a reference pathway through KEGG orthologs, so not all of it need apply to this organism.
Class: Metabolism > Xenobiotics biodegradation and metabolism

Reactions
  Cyclohexane-1-carboxylate => trans-4-Hydroxycyclohexanecarboxylate. Cyclohexane-1-carboxylate + 2 Reduced ferredoxin + Oxygen + 2 H+ <=> trans-4-Hydroxycyclohexanecarboxylate + 2 Oxidized ferredoxin + H2O (R13327, EC 1.14.15.40). Catalysed by 3-phenylpropionate/trans-cinnamate dioxygenase ferredoxin reductase component: GCM125_03690.
  Catechol => 2-Hydroxymuconate semialdehyde. Catechol + Oxygen <=> 2-Hydroxymuconate semialdehyde (R00816, EC 1.13.11.2). Catalysed by catechol 2,3-dioxygenase: GCM125_02890.
  2-Hydroxymuconate <=> gamma-Oxalocrotonate (R03966, EC 5.3.2.6). Catalysed by 4-oxalocrotonate tautomerase: GCM125_12950.
  3-Oxoadipyl-CoA => Succinyl-CoA + Acetyl-CoA. Succinyl-CoA + Acetyl-CoA <=> CoA + 3-Oxoadipyl-CoA (R00829, EC 2.3.1.16). Catalysed by acetyl-CoA acyltransferase: GCM125_26930.
  3-Oxopimeloyl-CoA => Glutaryl-CoA. 3-Oxopimeloyl-CoA + CoA <=> Glutaryl-CoA + Acetyl-CoA (R05586, EC 2.3.1.16). Catalysed by acetyl-CoA acyltransferase: GCM125_26930.
  Glutaryl-CoA => Crotonoyl-CoA. Glutaryl-CoA + Electron-transferring flavoprotein <=> Crotonoyl-CoA + Reduced electron-transferring flavoprotein + CO2 (R02488, EC 1.3.8.6). Catalysed by glutaryl-CoA dehydrogenase: GCM125_18010.
  Acetoacetyl-CoA => Acetyl-CoA. 2 Acetyl-CoA <=> CoA + Acetoacetyl-CoA (R00238, EC 2.3.1.16, 2.3.1.9). Catalysed by acetyl-CoA C-acetyltransferase: mmgA (GCM125_00720), atoB (GCM125_08700), GCM125_11940, GCM125_18000; acetyl-CoA acyltransferase: GCM125_26930.
  3-Sulfocatechol => 2-Hydroxymuconate. 3-Sulfocatechol + Oxygen + H2O <=> 2-Hydroxymuconate + Sulfite (R07795, EC 1.13.11.2). Catalysed by catechol 2,3-dioxygenase: GCM125_02890.
